# Aminoacyl-tRNA biosynthesis - Taylorella equigenitalis 14/56
KEGG pathway teg00970
Organism: Taylorella equigenitalis 14/56 (Prokaryotes > Bacteria > Betaproteobacteria > Taylorella)
Projected from a reference pathway through KEGG orthologs, so not all of it need apply to this organism.
Class: Genetic Information Processing > Translation

## Reactions
- L-Tyrosine => L-Tyrosyl-tRNA(Tyr). ATP + L-Tyrosine + tRNA(Tyr) <=> AMP + Diphosphate + L-Tyrosyl-tRNA(Tyr) (R02918, EC 6.1.1.1). Catalysed by tyrosyl-tRNA synthetase: tyrS (KUK_0291).
- L-Alanine => L-Alanyl-tRNA. ATP + L-Alanine + tRNA(Ala) <=> AMP + Diphosphate + L-Alanyl-tRNA (R03038, EC 6.1.1.7). Catalysed by alanyl-tRNA synthetase: alaS (KUK_0498).
- L-Arginine => L-Arginyl-tRNA(Arg). ATP + L-Arginine + tRNA(Arg) <=> AMP + Diphosphate + L-Arginyl-tRNA(Arg) (R03646, EC 6.1.1.19). Catalysed by arginyl-tRNA synthetase: argS (KUK_0892).
- L-Asparaginyl-tRNA(Asn) => L-Aspartyl-tRNA(Asn). L-Asparaginyl-tRNA(Asn) + L-Glutamate + Orthophosphate + ADP <=> L-Aspartyl-tRNA(Asn) + L-Glutamine + ATP + H2O (R04212, EC 6.3.5.6). Catalysed by aspartyl-tRNA(Asn)/glutamyl-tRNA(Gln) amidotransferase subunit A: gatA (KUK_1166); aspartyl-tRNA(Asn)/glutamyl-tRNA(Gln) amidotransferase subunit B: gatB (KUK_1165); aspartyl-tRNA(Asn)/glutamyl-tRNA(Gln) amidotransferase subunit C: gatC (KUK_0713).
- L-Cysteine => L-Cysteinyl-tRNA(Cys). ATP + L-Cysteine + tRNA(Cys) <=> AMP + Diphosphate + L-Cysteinyl-tRNA(Cys) (R03650, EC 6.1.1.16). Catalysed by cysteinyl-tRNA synthetase: cysS (KUK_0466).
- L-Glutamine => Glutaminyl-tRNA. ATP + L-Glutamine + tRNA(Gln) <=> AMP + Diphosphate + Glutaminyl-tRNA (R03652, EC 6.1.1.18). Catalysed by glutaminyl-tRNA synthetase: glnS (KUK_0350).
- Glutaminyl-tRNA => L-Glutamyl-tRNA(Gln). Glutaminyl-tRNA + L-Glutamate + Orthophosphate + ADP <=> L-Glutamyl-tRNA(Gln) + L-Glutamine + ATP + H2O (R03905, EC 6.3.5.7). Catalysed by aspartyl-tRNA(Asn)/glutamyl-tRNA(Gln) amidotransferase subunit A: gatA; aspartyl-tRNA(Asn)/glutamyl-tRNA(Gln) amidotransferase subunit B: gatB; aspartyl-tRNA(Asn)/glutamyl-tRNA(Gln) amidotransferase subunit C: gatC.
- Glycine => Glycyl-tRNA(Gly). ATP + Glycine + tRNA(Gly) <=> AMP + Diphosphate + Glycyl-tRNA(Gly) (R03654, EC 6.1.1.14). Catalysed by glycyl-tRNA synthetase alpha chain: glyQ (KUK_0363); glycyl-tRNA synthetase beta chain: glyS (KUK_0362).
- L-Histidine => L-Histidyl-tRNA(His). ATP + L-Histidine + tRNA(His) <=> AMP + Diphosphate + L-Histidyl-tRNA(His) (R03655, EC 6.1.1.21). Catalysed by histidyl-tRNA synthetase: hisS (KUK_1250).
- L-Isoleucine => L-Isoleucyl-tRNA(Ile). ATP + L-Isoleucine + tRNA(Ile) <=> AMP + Diphosphate + L-Isoleucyl-tRNA(Ile) (R03656, EC 6.1.1.5). Catalysed by isoleucyl-tRNA synthetase: ileS (KUK_1511).
- L-Leucine => L-Leucyl-tRNA. ATP + L-Leucine + tRNA(Leu) <=> AMP + Diphosphate + L-Leucyl-tRNA (R03657, EC 6.1.1.4). Catalysed by leucyl-tRNA synthetase: leuS (KUK_0455).
- L-Lysine => L-Lysyl-tRNA. ATP + L-Lysine + tRNA(Lys) <=> AMP + Diphosphate + L-Lysyl-tRNA (R03658, EC 6.1.1.6). Catalysed by lysyl-tRNA synthetase, class II: lysS (KUK_0515).
- L-Methionine => L-Methionyl-tRNA. ATP + L-Methionine + tRNA(Met) <=> AMP + Diphosphate + L-Methionyl-tRNA (R03659, EC 6.1.1.10). Catalysed by methionyl-tRNA synthetase: metG (KUK_0948).
- L-Methionyl-tRNA + 10-Formyltetrahydrofolate <=> Tetrahydrofolate + N-Formylmethionyl-tRNA (R03940, EC 2.1.2.9). Catalysed by methionyl-tRNA formyltransferase: fmt (KUK_1082).
- L-Phenylalanine => L-Phenylalanyl-tRNA(Phe). ATP + L-Phenylalanine + tRNA(Phe) <=> AMP + Diphosphate + L-Phenylalanyl-tRNA(Phe) (R03660, EC 6.1.1.20). Catalysed by phenylalanyl-tRNA synthetase alpha chain: pheS (KUK_0530); phenylalanyl-tRNA synthetase beta chain: pheT (KUK_0531).
- L-Proline => L-Prolyl-tRNA(Pro). ATP + L-Proline + tRNA(Pro) <=> AMP + Diphosphate + L-Prolyl-tRNA(Pro) (R03661, EC 6.1.1.15). Catalysed by prolyl-tRNA synthetase: proS (KUK_0853).
- L-Serine => L-Seryl-tRNA(Ser). ATP + L-Serine + tRNA(Ser) <=> AMP + Diphosphate + L-Seryl-tRNA(Ser) (R03662, EC 6.1.1.11). Catalysed by seryl-tRNA synthetase: serS (KUK_0171).
- L-Threonine => L-Threonyl-tRNA(Thr). ATP + L-Threonine + tRNA(Thr) <=> AMP + Diphosphate + L-Threonyl-tRNA(Thr) (R03663, EC 6.1.1.3). Catalysed by threonyl-tRNA synthetase: thrS (KUK_0210).
- L-Tryptophan => L-Tryptophanyl-tRNA(Trp). ATP + L-Tryptophan + tRNA(Trp) <=> AMP + Diphosphate + L-Tryptophanyl-tRNA(Trp) (R03664, EC 6.1.1.2). Catalysed by tryptophanyl-tRNA synthetase: KUK_0486.
- L-Valine => L-Valyl-tRNA(Val). ATP + L-Valine + tRNA(Val) <=> AMP + Diphosphate + L-Valyl-tRNA(Val) (R03665, EC 6.1.1.9). Catalysed by valyl-tRNA synthetase: valS (KUK_1255).
- L-Aspartate => L-Aspartyl-tRNA(Asp). tRNA(Asp) + L-Aspartate + ATP <=> L-Aspartyl-tRNA(Asp) + Diphosphate + AMP (R05577, EC 6.1.1.12). Catalysed by aspartyl-tRNA synthetase: aspS (KUK_1059).
- L-Glutamate => L-Glutamyl-tRNA(Glu). tRNA(Glu) + L-Glutamate + ATP <=> L-Glutamyl-tRNA(Glu) + Diphosphate + AMP (R05578, EC 6.1.1.17). Catalysed by glutamyl-tRNA synthetase: gltX (KUK_0282).
- L-Serine => L-Seryl-tRNA(Sec). ATP + L-Serine + tRNA(Sec) <=> AMP + Diphosphate + L-Seryl-tRNA(Sec) (R08218, EC 6.1.1.11). Catalysed by seryl-tRNA synthetase: serS.

## Other genes on the map
- KUK_t1360: tRNA-Arg [K14219]
- KUK_t0469: tRNA-Arg [K14219]
- KUK_t0198: tRNA-Arg [K14219]
- KUK_t0742: tRNA-Arg [K14219]
- KUK_t1493: tRNA-Asn [K14220]
- KUK_t0310: tRNA-Asp [K14221]
- KUK_t1389: tRNA-Cys [K14222]
- KUK_t0929: tRNA-Gln [K14223]
- KUK_t0311: tRNA-Glu [K14224]
- KUK_t0860: tRNA-Gly [K14225]
- KUK_t1393: tRNA-Gly [K14225]
- KUK_t0199: tRNA-His [K14226]
- KUK_t0114: tRNA-Leu [K14228]
- KUK_t0701: tRNA-Leu [K14228]
- KUK_t0955: tRNA-Leu [K14228]
- KUK_t1343: tRNA-Leu [K14228]
- KUK_t0738: tRNA-Lys [K14229]
- KUK_t0005: tRNA-Met [K14230]
- KUK_t0491: tRNA-Met [K14230]
- KUK_t1502: tRNA-Met [K14230]
- KUK_t1239: tRNA-Phe [K14231]
- KUK_t1345: tRNA-Pro [K14232]
- KUK_t0296: tRNA-Ser [K14233]
- KUK_t1344: tRNA-Ser [K14233]
- KUK_t0474: tRNA-Ser [K14233]
- KUK_t0762: tRNA-Thr [K14234]
- KUK_t0859: tRNA-Thr [K14234]
- KUK_t0925: tRNA-Trp [K14235]
- KUK_t0861: tRNA-Tyr [K14236]
- KUK_t0385: tRNA-Val [K14237]
- KUK_t0596: tRNA-Val [K14237]
